Corynebacterium-Pseudopelargi (paromita98/RECONSTRUCTION-OF-GENOME-SCALE-METABOLIC-MODEL): NADH to cytochrome bo oxidase electron transfer I
Organism: Corynebacterium pseudopelargi
3 reactions and 1 gene.

reaction | equation | compartment | EC | gene rule | PMID
rxn05747_c0: quinone reductase | H+ + NADH + Menaquinone 7 => NAD + mql7 | cytosol | 1.6.5.2 | NZ_CP033898_1_1859376_1857973 | -
rxn06108_c0: NADH:ubiquinone oxidoreductase | H+ + NADH + Q => NAD + QH2 | cytosol | 1.6.5.9 | - | -
rxn08976_c0: quinone reductase | H+ + NADH + 2-Demethylmenaquinone 8 => NAD + 2-Demethylmenaquinol 8 | cytosol | 1.6.5.2 | NZ_CP033898_1_1859376_1857973 | -